Geobacillus zalihae SURF-114

Carbohydrate-active enzymes of this genome, by CAZy family (locus or protein name [GenBank protein]).
Taxonomy ID: 213419
Lineage: cellular organisms; Bacteria; Bacillati; Bacillota; Bacilli; Caryophanales; Anoxybacillaceae; Geobacillus
Glycoside Hydrolases (GH) in 20 proteins; GlycosylTransferases (GT) in 28 proteins; Carbohydrate Esterases (CE) in 8 proteins; Carbohydrate-Binding Modules (CBM) in 18 proteins

GH1
  IC806_15390 [QNU24374.1]
  IC806_02545 [QNU25195.1]
  IC806_04630 [QNU25542.1]
GH4
  IC806_09510 [QNU23417.1]
GH5
  IC806_08635 (fragment) [QNU26211.1]
GH5+CBM27
  IC806_08630 (fragment) [QNU26210.1]
GH13
  IC806_14240 [QNU24175.1]
  IC806_01930 (TreC) [QNU25096.1]
  IC806_13775 [QNU24094.1]
GH23
  IC806_14900 [QNU24287.1]
GH32
  IC806_10560 [QNU23589.1]
GH113
  IC806_08690 [QNU26216.1]
GH130
  IC806_09685 [QNU23445.1]
GT2
  IC806_03240 (fragment) [QNU25302.1]
  IC806_10550 [QNU23587.1]
  IC806_06305 [QNU25840.1]
  IC806_08815 [QNU26236.1]
  IC806_00200 [QNU24818.1]
  IC806_00740 [QNU24904.1]
GT4
  IC806_12860 [QNU23951.1]
  IC806_03910 (BshA) [QNU25409.1]
  IC806_14975 [QNU24301.1]
  IC806_14960 [QNU24299.1]
  IC806_09085 [QNU23348.1]
  IC806_14950 [QNU24297.1]
  IC806_09965 [QNU23482.1]
  IC806_09075 [QNU23346.1]
GT5
  IC806_07430 (GlgA) [QNU26036.1]
GT8
  IC806_13280 [QNU24026.1]
GT28
  IC806_12150 [QNU23839.1]
  IC806_12135 [QNU23836.1]
GT35
  IC806_07425 [QNU26035.1]
GT51
  IC806_10415 [QNU23564.1]
GT108
  IC806_09665 [QNU23441.1]
  IC806_09690 [QNU26388.1]
GT119
  IC806_16385 (SpovE) [QNU24543.1]
  IC806_16185 (FtsW) [QNU24505.1]
  IC806_14935 [QNU24294.1]
GT132
  IC806_09095 [QNU23350.1]
GTnc
  IC806_09090 [QNU23349.1]
  IC806_09935 (fragment) [QNU23477.1]
CE4
  IC806_11740 (PdaB) [QNU23788.1]
  IC806_17085 [QNU24669.1]
  IC806_12140 [QNU23837.1]
  IC806_13165 (PdaA) [QNU24007.1]
CE7
  IC806_08640 [QNU26212.1]
CE9
  IC806_04345 (NagA) [QNU25486.1]
CE12
  IC806_03045 [QNU25271.1]
CE14
  IC806_03915 (Bshb1) [QNU25410.1]
CBM34+GH13
  IC806_14220 [QNU24171.1]
CBM34+GH13+CBM20
  IC806_09190 [QNU23368.1]
CBM48+GH13
  IC806_07445 (GlgB) [QNU26039.1]
CBM50
  IC806_05905 (SafA) [QNU25764.1]
  IC806_06120 (SpoviD) [QNU25804.1]
  IC806_04210 [QNU25462.1]
  IC806_17385 (YneA) [QNU24726.1]
  IC806_09735 [QNU23452.1]
  IC806_17450 [QNU24739.1]
  IC806_15835 [QNU24442.1]
CBM50+CBM50+CBM50
  IC806_17285 [QNU24706.1]
CBM50+CBM50+CBM50+GH18
  IC806_05030 [QNU25605.1]
CBM50+CBM50+GH18
  IC806_03425 [QNU25335.1]
  IC806_10990 [QNU23663.1]
CBM68+CBM48+GH13
  IC806_07165 (PulA) [QNU25990.1]